16S rRNA modification in Candidatus Korarchaeum cryptofilum OPF8

Genome GCF_000019605.1 (Other_Archaea); 5 of 16 orthologous groups present.

- RsmA, 16S rRNA A1518 and A1519 N6-dimethyltransferase RsmA/KsgA/DIM1 (COG0030; EC 2.1.1.182): KCR_RS07350 (WP_012310049.1, 243 aa)
  adenosine(1518)/adenosine(1519) in 16S rRNA + 4 S-adenosyl-L-methionine = N(6)-dimethyladenosine(1518)/N(6)-dimethyladenosine(1519) in 16S rRNA + 4 S-adenosyl-L-homocysteine + 4 H(+)
- RsmB, 16S rRNA C967 or C1407 C5-methylase, RsmB/RsmF family (COG0144; EC 2.1.1.176): KCR_RS05560 (WP_052568329.1, 315 aa)
  cytidine(967) in 16S rRNA + S-adenosyl-L-methionine = 5-methylcytidine(967) in 16S rRNA + S-adenosyl-L-homocysteine + H(+)
- IMP4, rRNA maturation protein Rpf1 (COG2136): KCR_RS07140 (WP_012310010.1, 178 aa)
- Nop10, rRNA maturation protein Nop10 (COG2260): KCR_RS07995 (WP_012310170.1, 1115 aa)
- Tsr3, rRNA processing protein Tsr3, pseudoU aminocarboxypropyltransferase (COG2042; EC 2.5.1.-): KCR_RS05855 (WP_012309777.1, 170 aa)
Not found in this genome: RsmC (COG2813), RsmD (COG0742), RsmE (COG1385), RsmG (COG0357), RmsH (COG0275), RsmI (COG0313), RimM (COG0806), RsuA (COG1187), YbeY (COG0319), GAR1 (COG3277), RlmE (COG0293)
